A KEGG organism pathway
Organism: Lagenorhynchus albirostris (white-beaked dolphin) (Eukaryotes > Animals > Mammals > Artiodactyla)
Projected from a reference pathway through KEGG orthologs, so not all of it need apply to this organism.

Reactions
  beta-Carotene => Retinal. beta-Carotene + Oxygen <=> 2 Retinal (R00032, EC 1.13.11.63). Catalysed by beta-carotene 15,15'-dioxygenase: BCO1 (132509542).
  Retinal => Retinoate. Retinal + NAD+ + H2O <=> Retinoate + NADH + H+ (R02123, EC 1.2.1.36). Catalysed by retinal dehydrogenase: ALDH1A2 (132521301), ALDH1A1 (132523588), ALDH1A3 (132523803).
  Retinoate => all-trans-18-Hydroxyretinoic acid. Retinoate + [Reduced NADPH---hemoprotein reductase] + Oxygen <=> all-trans-18-Hydroxyretinoic acid + [Oxidized NADPH---hemoprotein reductase] + H2O (R08390, EC 1.14.14.1, 1.14.14.-). Catalysed by cytochrome P450 family 1 subfamily A1: 132523245; cytochrome P450 family 3 subfamily A: 132505416; cytochrome P450 family 26 subfamily A: 132507198; cytochrome P450 family 26 subfamily B: 132531854; cytochrome P450 family 26 subfamily C: 132507424.
  Retinoate => all-trans-5,6-Epoxyretinoic acid. Retinoate + NADPH + H+ + Oxygen <=> all-trans-5,6-Epoxyretinoic acid + NADP+ + H2O (R08391, EC 1.14.14.1). Catalysed by cytochrome P450 family 2 subfamily S1: 132510006; cytochrome P450 family 3 subfamily A: 132505416.
  Retinoate => all-trans-4-Hydroxyretinoic acid. Retinoate + [Reduced NADPH---hemoprotein reductase] + Oxygen <=> all-trans-4-Hydroxyretinoic acid + [Oxidized NADPH---hemoprotein reductase] + H2O (R08392, EC 1.14.14.1, 1.14.14.-). Catalysed by cytochrome P450 family 1 subfamily A1: 132523245; cytochrome P450 family 1 subfamily A2: 132531970; cytochrome P450 family 2 subfamily S1: 132510006; cytochrome P450 family 2 subfamily W1: 132506312; cytochrome P450 family 3 subfamily A: 132505416; cytochrome P450 family 26 subfamily A: 132507198; cytochrome P450 family 26 subfamily B: 132531854; cytochrome P450 family 26 subfamily C: 132507424.
  Retinal => Retinoate. Retinal + Oxygen + H2O <=> Retinoate + Hydrogen peroxide (R02125, EC 1.2.3.1). Catalysed by aldehyde oxidase: 132521513, AOX1 (132522183).
  11-cis-Retinal <=> 11-cis-Retinol. 11-cis-Retinol + NAD+ <=> 11-cis-Retinal + NADH + H+ (R03048, EC 1.1.1.315, 1.1.1.-). Catalysed by 11-cis-retinol dehydrogenase / 3alpha-hydroxysteroid dehydrogenase: RDH5 (132529456); retinol dehydrogenase 10: RDH10 (132507782).
  11-cis-Retinol => 11-cis-Retinyl palmitate. Palmitoyl-CoA + 11-cis-Retinol <=> CoA + 11-cis-Retinyl palmitate (R08381, EC 2.3.1.76). Catalysed by diacylglycerol O-acyltransferase 1: DGAT1 (132507836).
  11-cis-Retinol => 11-cis-Retinyl palmitate. Palmitoylphosphatidylcholine + 11-cis-Retinol <=> 11-cis-Retinyl palmitate + 2-Acyl-sn-glycero-3-phosphocholine (R08389, EC 2.3.1.135). Catalysed by phosphatidylcholine-retinol O-acyltransferase: LRAT (132519231).
  11-cis-Retinal <=> 11-cis-Retinol. 11-cis-Retinol + NADP+ <=> 11-cis-Retinal + NADPH + H+ (R08380, EC 1.1.1.-). Catalysed by retinol dehydrogenase 10: RDH10; retinol dehydrogenase 11: RDH11 (132529770).
  9-cis-Retinol <=> 9-cis-Retinal. 9-cis-Retinol + NAD+ <=> 9-cis-Retinal + NADH + H+ (R08382, EC 1.1.1.315). Catalysed by 11-cis-retinol dehydrogenase / 3alpha-hydroxysteroid dehydrogenase: RDH5.
  9-cis-Retinal => 9-cis-Retinoic acid. 9-cis-Retinal + Oxygen + H2O <=> 9-cis-Retinoic acid + Hydrogen peroxide (R08384, EC 1.2.3.1). Catalysed by aldehyde oxidase: 132521513, AOX1.
  9-cis-Retinal => 9-cis-Retinoic acid. 9-cis-Retinal + NAD+ + H2O <=> 9-cis-Retinoic acid + NADH + H+ (R08385, EC 1.2.1.36). Catalysed by retinal dehydrogenase: ALDH1A2, ALDH1A1, ALDH1A3.
  9-cis-Retinol <=> 9-cis-Retinal. 9-cis-Retinol + NADP+ <=> 9-cis-Retinal + NADPH + H+ (R08383, EC 1.1.1.-). Catalysed by dehydrogenase/reductase SDR family member 4: 132517607; retinol dehydrogenase 11: RDH11; retinol dehydrogenase 12: RDH12 (132514988).
  Retinol <=> Retinal. Retinol + NAD+ <=> Retinal + NADH + H+ (R02124, EC 1.1.1.1, 1.1.1.105). Catalysed by 17beta-estradiol 17-dehydrogenase / all-trans-retinol dehydrogenase (NAD+) / 3alpha(17beta)-hydroxysteroid dehydrogenase (NAD+): 132528783; alcohol dehydrogenase 1/7: 132519656, ADH7 (132519658); alcohol dehydrogenase 4: 132519593; all-trans-retinol dehydrogenase (NAD+): 132508422; dehydrogenase/reductase SDR family member 7C: DHRS7C (132511236).
  Retinol => Retinyl ester. Acyl-CoA + Retinol <=> CoA + Retinyl ester (R02366, EC 2.3.1.76). Catalysed by diacylglycerol O-acyltransferase 1: DGAT1.
  Retinyl ester => Retinol. Retinyl palmitate + H2O <=> Retinol + Hexadecanoic acid (R02368, EC 3.1.1.-). Catalysed by patatin-like phospholipase domain-containing protein 4: PNPLA4 (132513812).
  Retinol <=> Retinyl palmitate. Palmitoyl-CoA + Retinol <=> CoA + Retinyl palmitate (R02367, EC 2.3.1.76). Catalysed by diacylglycerol O-acyltransferase 1: DGAT1.
  Retinol => all-trans-13,14-Dihydroretinol. all-trans-13,14-Dihydroretinol + Acceptor <=> Retinol + Reduced acceptor (R07163, EC 1.3.99.23). Catalysed by all-trans-retinol 13,14-reductase: RETSAT (132531706).
  Retinol <=> Retinal. Retinol + NADP+ <=> Retinal + NADPH + H+ (R08379, EC 1.1.1.300, 1.1.1.-). Catalysed by short-chain dehydrogenase/reductase 3: DHRS3 (132515218); dehydrogenase/reductase SDR family member 4: 132517607; retinol dehydrogenase 8: RDH8 (132518698); retinol dehydrogenase 10: RDH10; retinol dehydrogenase 11: RDH11; retinol dehydrogenase 12: RDH12; retinol dehydrogenase 13: RDH13 (132509805).
  Retinol => Retinyl ester. Phosphatidylcholine + Retinol <=> 2-Acyl-sn-glycero-3-phosphocholine + Retinyl ester (R08387, EC 2.3.1.135). Catalysed by phosphatidylcholine-retinol O-acyltransferase: LRAT.
  Retinyl ester => 11-cis-Retinol. Retinyl ester + H2O <=> 11-cis-Retinol + Fatty acid (R08388, EC 3.1.1.64). Catalysed by retinoid isomerohydrolase / lutein isomerase: RPE65 (132514696).
  Retinol => all-trans-3,4-Didehydroretinol. Retinol + 2 Reduced adrenal ferredoxin + 2 H+ + Oxygen <=> all-trans-3,4-Didehydroretinol + 2 Oxidized adrenal ferredoxin + 2 H2O (R11952, EC 1.14.19.53). Catalysed by all-trans-retinol 3,4-desaturase: 132521886.

Name of this pathway: Retinol metabolism - Lagenorhynchus albirostris (white-beaked dolphin)
KEGG pathway lalb00830
Class: Metabolism > Metabolism of cofactors and vitamins
